Organism: Brassica rapa
Source: MapMan bin assignment (PLAZA 5.0)

Genes assigned to this bin (17):
BraA03t09899Z, BraA03t11412Z, BraA10t43173Z, BraA02t05133Z, BraA02t06815Z, BraA06t24933Z, BraA03t09901Z, BraA03t10811Z, BraA01t02403Z, BraA02t06172Z, BraA05t20531Z, BraA02t06817Z, BraA06t25750Z, BraA04t18723Z, BraA03t11218Z, BraA04t17198Z, BraA03t11413Z

MapMan bin: Cell wall organisation > cutin and suberin > cuticular lipid formation > acyl-reduction pathway > wax ester synthase and diacylglycerol acyltransferase
Identifier: 21.9.1.6.2
Parent bin: Cell wall organisation > cutin and suberin > cuticular lipid formation > acyl-reduction pathway
